# Citrate cycle (TCA cycle) - Lottia gigantea (owl limpet)
KEGG pathway lgi00020
Organism: Lottia gigantea (owl limpet) (Eukaryotes > Animals > other Protostomes > Mollusks)
Genes are placed on KEGG's reference pathway by orthology. The organism may not use every step.
Class: Metabolism > Carbohydrate metabolism

The citrate cycle (TCA cycle, Krebs cycle) is an important aerobic pathway for the final steps of the oxidation of carbohydrates and fatty acids. The cycle starts with acetyl-CoA, the activated form of acetate, derived from glycolysis and pyruvate oxidation for carbohydrates and from beta oxidation of fatty acids. The two-carbon acetyl group in acetyl-CoA is transferred to the four-carbon compound of oxaloacetate to form the six-carbon compound of citrate. In a series of reactions two carbons in citrate are oxidized to CO2 and the reaction pathway supplies NADH for use in the oxidative phosphorylation and other metabolic processes. The pathway also supplies important precursor metabolites including 2-oxoglutarate. At the end of the cycle the remaining four-carbon part is transformed back to oxaloacetate. According to the genome sequence data, many organisms seem to lack genes for the full cycle, but contain genes for specific segments.

[Citrate cycle (TCA cycle, Krebs cycle) (module M00009, complete in this genome)]
(1) Acetyl-CoA + Oxaloacetate <=> Citrate. Citrate + CoA <=> Acetyl-CoA + H2O + Oxaloacetate (R00351, EC 2.3.3.1). Catalysed by citrate synthase: LOTGIDRAFT_170380.
(2) Citrate <=> Isocitrate. Citrate <=> cis-Aconitate + H2O (R01325, EC 4.2.1.3). Catalysed by aconitate hydratase: LOTGIDRAFT_181349, LOTGIDRAFT_196362. Then: Isocitrate <=> cis-Aconitate + H2O (R01900, EC 4.2.1.3). Catalysed by aconitate hydratase: LOTGIDRAFT_181349, LOTGIDRAFT_196362. Alternatively: Citrate <=> Isocitrate (R01324, EC 4.2.1.3). Catalysed by aconitate hydratase: LOTGIDRAFT_181349, LOTGIDRAFT_196362.
(3) Isocitrate => 2-Oxoglutarate. Isocitrate + NADP+ <=> Oxalosuccinate + NADPH + H+ (R01899, EC 1.1.1.42). Catalysed by isocitrate dehydrogenase: LOTGIDRAFT_208961, LOTGIDRAFT_220933. Then: Oxalosuccinate <=> 2-Oxoglutarate + CO2 (R00268, EC 1.1.1.42). Catalysed by isocitrate dehydrogenase: LOTGIDRAFT_208961, LOTGIDRAFT_220933. Alternatively: Isocitrate + NADP+ <=> 2-Oxoglutarate + CO2 + NADPH + H+ (R00267, EC 1.1.1.42). Catalysed by isocitrate dehydrogenase: LOTGIDRAFT_208961, LOTGIDRAFT_220933. Alternatively: Isocitrate + NAD+ <=> 2-Oxoglutarate + CO2 + NADH + H+ (R00709, EC 1.1.1.41). Catalysed by isocitrate dehydrogenase (NAD+): LOTGIDRAFT_142111, LOTGIDRAFT_158944, LOTGIDRAFT_192884.
(4) 2-Oxoglutarate + Enzyme N6-(lipoyl)lysine => [Dihydrolipoyllysine-residue succinyltransferase] S-succinyldihydrolipoyllysine. 2-Oxoglutarate + Thiamin diphosphate <=> 3-Carboxy-1-hydroxypropyl-ThPP + CO2 (R00621, EC 1.2.4.2). Catalysed by 2-oxoglutarate dehydrogenase E1 component: LOTGIDRAFT_174449, LOTGIDRAFT_228933. Then: 3-Carboxy-1-hydroxypropyl-ThPP + Enzyme N6-(lipoyl)lysine <=> [Dihydrolipoyllysine-residue succinyltransferase] S-succinyldihydrolipoyllysine + Thiamin diphosphate (R03316, EC 1.2.4.2). Catalysed by 2-oxoglutarate dehydrogenase E1 component: LOTGIDRAFT_174449, LOTGIDRAFT_228933. Alternatively: 2-Oxoglutarate + Enzyme N6-(lipoyl)lysine <=> [Dihydrolipoyllysine-residue succinyltransferase] S-succinyldihydrolipoyllysine + CO2 (R01700, EC 1.2.4.2). Catalysed by 2-oxoglutarate dehydrogenase E1 component: LOTGIDRAFT_174449, LOTGIDRAFT_228933.
(5) [Dihydrolipoyllysine-residue succinyltransferase] S-succinyldihydrolipoyllysine <=> Succinyl-CoA + Enzyme N6-(dihydrolipoyl)lysine. Succinyl-CoA + Enzyme N6-(dihydrolipoyl)lysine <=> CoA + [Dihydrolipoyllysine-residue succinyltransferase] S-succinyldihydrolipoyllysine (R02570, EC 2.3.1.61). Catalysed by 2-oxoglutarate dehydrogenase E2 component (dihydrolipoamide succinyltransferase): LOTGIDRAFT_154916, LOTGIDRAFT_177527.
(6) Enzyme N6-(dihydrolipoyl)lysine <=> Enzyme N6-(lipoyl)lysine. Enzyme N6-(dihydrolipoyl)lysine + NAD+ <=> Enzyme N6-(lipoyl)lysine + NADH + H+ (R07618, EC 1.8.1.4). Catalysed by dihydrolipoyl dehydrogenase: LOTGIDRAFT_219043.
(7) Succinyl-CoA <=> Succinate. GTP + Succinate + CoA <=> GDP + Orthophosphate + Succinyl-CoA (R00432, EC 6.2.1.4). Catalysed by succinyl-CoA synthetase alpha subunit: LOTGIDRAFT_218036; succinyl-CoA synthetase beta subunit: LOTGIDRAFT_200562, LOTGIDRAFT_203895. Alternatively: ITP + Succinate + CoA <=> IDP + Orthophosphate + Succinyl-CoA (R00727, EC 6.2.1.4). Catalysed by succinyl-CoA synthetase alpha subunit: LOTGIDRAFT_218036; succinyl-CoA synthetase beta subunit: LOTGIDRAFT_200562, LOTGIDRAFT_203895.
(8) Succinate <=> Fumarate. Quinone + Succinate <=> Hydroquinone + Fumarate (R02164, EC 1.3.5.1). Catalysed by succinate dehydrogenase (ubiquinone) flavoprotein subunit: LOTGIDRAFT_221335; succinate dehydrogenase (ubiquinone) iron-sulfur subunit: LOTGIDRAFT_160203; succinate dehydrogenase (ubiquinone) cytochrome b560 subunit: LOTGIDRAFT_209250; succinate dehydrogenase (ubiquinone) membrane anchor subunit: LOTGIDRAFT_115222.
(9) Fumarate <=> (S)-Malate. (S)-Malate <=> Fumarate + H2O (R01082, EC 4.2.1.2). Catalysed by fumarate hydratase, class I: LOTGIDRAFT_123266; fumarate hydratase, class II: LOTGIDRAFT_110879.
(10) (S)-Malate <=> Oxaloacetate. (S)-Malate + NAD+ <=> Oxaloacetate + NADH + H+ (R00342, EC 1.1.1.37). Catalysed by malate dehydrogenase: LOTGIDRAFT_188534; malate dehydrogenase: LOTGIDRAFT_225558.

[Pyruvate oxidation, pyruvate => acetyl-CoA (module M00307, complete in this genome)]
(1) Pyruvate + Thiamin diphosphate => 2-(alpha-Hydroxyethyl)thiamine diphosphate. Pyruvate + Thiamin diphosphate <=> 2-(alpha-Hydroxyethyl)thiamine diphosphate + CO2 (R00014, EC 1.2.4.1). Catalysed by pyruvate dehydrogenase E1 component subunit alpha: LOTGIDRAFT_201812; pyruvate dehydrogenase E1 component subunit beta: LOTGIDRAFT_226825.
(2) 2-(alpha-Hydroxyethyl)thiamine diphosphate + Enzyme N6-(lipoyl)lysine <=> [Dihydrolipoyllysine-residue acetyltransferase] S-acetyldihydrolipoyllysine + Thiamin diphosphate (R03270, EC 1.2.4.1). Catalysed by pyruvate dehydrogenase E1 component subunit alpha: LOTGIDRAFT_201812; pyruvate dehydrogenase E1 component subunit beta: LOTGIDRAFT_226825.
(3) [Dihydrolipoyllysine-residue acetyltransferase] S-acetyldihydrolipoyllysine <=> Acetyl-CoA + Enzyme N6-(dihydrolipoyl)lysine. Acetyl-CoA + Enzyme N6-(dihydrolipoyl)lysine <=> CoA + [Dihydrolipoyllysine-residue acetyltransferase] S-acetyldihydrolipoyllysine (R02569, EC 2.3.1.12). Catalysed by pyruvate dehydrogenase E2 component (dihydrolipoyllysine-residue acetyltransferase): LOTGIDRAFT_137484.
Alternative to steps 1-3: Pyruvate => Acetyl-CoA. Pyruvate + CoA + NAD+ <=> Acetyl-CoA + CO2 + NADH + H+ (R00209, EC 1.2.1.104). Catalysed by pyruvate dehydrogenase E1 component subunit alpha: LOTGIDRAFT_201812; pyruvate dehydrogenase E1 component subunit beta: LOTGIDRAFT_226825; dihydrolipoyl dehydrogenase: LOTGIDRAFT_219043; pyruvate dehydrogenase E2 component (dihydrolipoyllysine-residue acetyltransferase): LOTGIDRAFT_137484.
(4) Enzyme N6-(dihydrolipoyl)lysine <=> Enzyme N6-(lipoyl)lysine. Reaction R07618 (LOTGIDRAFT_219043), as in step 6 of module M00009.

[Further reactions]
Acetyl-CoA + Oxaloacetate <=> Citrate. ATP + Citrate + CoA <=> ADP + Orthophosphate + Acetyl-CoA + Oxaloacetate (R00352, EC 2.3.3.8). Catalysed by ATP citrate (pro-S)-lyase: LOTGIDRAFT_201946.
Oxaloacetate => Phosphoenolpyruvate. GTP + Oxaloacetate <=> GDP + Phosphoenolpyruvate + CO2 (R00431, EC 4.1.1.32). Catalysed by phosphoenolpyruvate carboxykinase (GTP): LOTGIDRAFT_178121, LOTGIDRAFT_203707.
Oxaloacetate => Phosphoenolpyruvate. ITP + Oxaloacetate <=> IDP + Phosphoenolpyruvate + CO2 (R00726, EC 4.1.1.32). Catalysed by phosphoenolpyruvate carboxykinase (GTP): LOTGIDRAFT_178121, LOTGIDRAFT_203707.
Pyruvate => Oxaloacetate. ATP + Pyruvate + HCO3- <=> ADP + Orthophosphate + Oxaloacetate (R00344, EC 6.4.1.1). Catalysed by pyruvate carboxylase: LOTGIDRAFT_232430.

[Compounds on the reference map, across all species]
Pyruvate; Acetyl-CoA; 2-Oxoglutarate; Oxaloacetate; Succinate; Thiamin diphosphate; Phosphoenolpyruvate; Succinyl-CoA; Fumarate; (S)-Malate; Citrate; Isocitrate; cis-Aconitate; 2-(alpha-Hydroxyethyl)thiamine diphosphate; Oxalosuccinate; 3-Carboxy-1-hydroxypropyl-ThPP; Enzyme N6-(lipoyl)lysine; Enzyme N6-(dihydrolipoyl)lysine; [Dihydrolipoyllysine-residue succinyltransferase] S-succinyldihydrolipoyllysine; [Dihydrolipoyllysine-residue acetyltransferase] S-acetyldihydrolipoyllysine

[Modules complete in this genome]
Citrate cycle, first carbon oxidation, oxaloacetate => 2-oxoglutarate (M00010)
Citrate cycle, second carbon oxidation, 2-oxoglutarate => oxaloacetate (M00011)
Citrate cycle (TCA cycle, Krebs cycle) (M00009)
Pyruvate oxidation, pyruvate => acetyl-CoA (M00307)

[Related pathways]
Glycolysis / Gluconeogenesis; Ascorbate and aldarate metabolism; Fatty acid biosynthesis; Fatty acid elongation; Fatty acid degradation; Oxidative phosphorylation; Arginine biosynthesis; Alanine, aspartate and glutamate metabolism; Valine, leucine and isoleucine degradation; Tyrosine metabolism; D-Amino acid metabolism; Glyoxylate and dicarboxylate metabolism
